Glycolysis / Gluconeogenesis in Aequorivita sublithincola DSM 14238
Subsystem of EMBL GEMs Aequorivita sublithincola DSM 14238, a genome-scale metabolic model of Aequorivita sublithincola DSM 14238. It holds 19 reactions and 22 genes.
The model file names no subsystems; reactions are grouped by the subsystem or pathway that their identifiers have in BiGG, VMH, KEGG or MetaCyc, so a group may be only a fragment of its pathway.

1. Alcohol dehydrogenase (ethanol, NADP) (ALCD2y), EC 1.1.1.1, 1.1.1.184, 1.1.1.2
   Ethanol + NADP+ <=> Acetaldehyde + H+ + NADPH  (cytosol)
   Genes: WP_014783314.1

2. Enolase (ENO), EC 4.2.1.11
   D-Glycerate 2-phosphate <=> H2O + Phosphoenolpyruvate  (cytosol)
   Genes: WP_014782663.1

3. Pyruvate kinase (PYK), EC 2.7.1.40
   ADP + H+ + Phosphoenolpyruvate => ATP + Pyruvate  (cytosol)
   Genes: WP_014781834.1 or WP_014781837.1

4. Pyruvate dehydrogenase (PDH), EC 2.3.1.12
   CoA + NAD+ + Pyruvate => Acetyl-CoA + CO2 + NADH  (cytosol)
   Genes: WP_014781472.1 and WP_014782458.1 and WP_014782459.1 and WP_014783740.1

5. Glucose 6 phosphate isomerase (G6PI3), EC 5.3.1.9
   Beta D glucose 6 phosphate <=> D-Fructose 6-phosphate  (cytosol)

6. Phosphofructokinase (PFK), EC 2.7.1.11
   ATP + D-Fructose 6-phosphate => ADP + D-Fructose 1,6-bisphosphate + H+  (cytosol)
   Genes: WP_014783246.1

7. Fructose-bisphosphate aldolase (FBA), EC 4.1.2.13
   D-Fructose 1,6-bisphosphate <=> Dihydroxyacetone phosphate + Glyceraldehyde 3-phosphate  (cytosol)
   Genes: WP_014781298.1

8. Triose-phosphate isomerase (TPI), EC 5.3.1.1
   Dihydroxyacetone phosphate <=> Glyceraldehyde 3-phosphate  (cytosol)
   Genes: WP_014781190.1 or WP_014781973.1

9. Glyceraldehyde-3-phosphate dehydrogenase (GAPD), EC 1.2.1.59
   Glyceraldehyde 3-phosphate + NAD+ + Phosphate <=> 3-Phospho-D-glyceroyl phosphate + H+ + NADH  (cytosol)
   Genes: WP_014781228.1 or WP_014783077.1 or WP_014783247.1

10. Glyceraldehyde-3-phosphate dehydrogenase (NAD(P)+) (phosphorylating) (GAPDi_nadp), EC 1.2.1.59
   3-Phospho-D-glyceroyl phosphate + H+ + NADPH => Glyceraldehyde 3-phosphate + NADP+ + Phosphate  (cytosol)
   Genes: WP_014781228.1

11. Phosphoglycerate kinase (PGK), EC 2.7.2.3
   3-Phospho-D-glycerate + ATP <=> 3-Phospho-D-glyceroyl phosphate + ADP  (cytosol)
   Genes: WP_014781973.1

12. Fructose-bisphosphatase (FBP), EC 3.1.3.11
   D-Fructose 1,6-bisphosphate + H2O => D-Fructose 6-phosphate + Phosphate  (cytosol)
   Genes: WP_014781913.1

13. Glucose-6-phosphate isomerase (PGI), EC 5.3.1.9
   D-Glucose 6-phosphate <=> D-Fructose 6-phosphate  (cytosol)
   Genes: WP_014783249.1

14. Glycine-cleavage complex (GCCc), EC 1.8.1.4
   NAD+ + Dihydrolipolprotein => H+ + NADH + Lipoylprotein  (cytosol)
   Genes: WP_014783740.1

15. PEPCK re (PEPCK_re), EC 4.1.1.32
   GTP + Oxaloacetate => CO2 + GDP + Phosphoenolpyruvate  (cytosol)
   Genes: WP_014782175.1

16. Phosphoglycerate mutase (PGM), EC 5.4.2.12
   D-Glycerate 2-phosphate <=> 3-Phospho-D-glycerate  (cytosol)
   Genes: WP_014781260.1 or WP_014782876.1

17. Glycogen phosphorylase (GLCP)
   Glycogen + Phosphate => D-Glucose 1-phosphate  (cytosol)

18. Glucose-1-phosphate adenylyltransferase (GLGC), EC 2.7.7.27
   ATP + D-Glucose 1-phosphate + H+ => ADPglucose + Diphosphate  (cytosol)

19. Glycogen synthase (ADPGlc) (GLCS1), EC 2.4.1.21
   ADPglucose => ADP + Glycogen + H+  (cytosol)
   Genes: WP_014782116.1 or WP_014783441.1

Genes: WP_014783314.1, WP_014782663.1, WP_014781298.1, WP_014781913.1, WP_014781228.1, WP_014783077.1, WP_014783247.1, WP_014783740.1, WP_014782116.1, WP_014783441.1, WP_014781472.1, WP_014782458.1, WP_014782459.1, WP_014782175.1, WP_014783246.1, WP_014783249.1, WP_014781973.1, WP_014781260.1, WP_014782876.1, WP_014781834.1, WP_014781837.1, WP_014781190.1